Organism: Trochodendron aralioides
Source: MapMan bin assignment (PLAZA 5.0)

Genes assigned to this bin (73):
TAR362G0578, TAR362G0901, TAR362G1027, TAR365G0470, TAR365G0994, TAR366G0001, TAR369G0335, TAR371G0672, TAR371G0899, TAR374G1296, TAR375G0177, TAR376G0010, TAR376G0650, TAR376G0712, TAR376G0969, TAR376G1084, TAR381G0238, TAR381G0354, TAR381G0427, TAR381G0633, TAR381G0656, TAR381G0951, TAR381G1037, TAR381G1105, TAR381G1439,
TAR383G0122, TAR383G0844, TAR622G0525, TAR622G0833, TAR623G0042, TAR623G0330, TAR623G0586, TAR623G1246, TAR624G0475, TAR624G0577, TAR624G1448, TAR625G0164, TAR625G0280, TAR625G0297, TAR625G0644, TAR625G0734, TAR625G0976, TAR625G1363, TAR625G1406, TAR626G1392, TAR626G1972, TAR627G0822, TAR628G0141, TAR628G0213, TAR628G0336,
TAR628G0503, TAR628G0699, TAR628G1392, TAR628G1529, TAR628G1582, TAR628G1708, TAR629G0533, TAR629G0874, TAR629G1385, TAR629G2538, TAR633G1290, TAR633G1346, TAR633G1863, TAR633G1959, TAR633G1994, TAR636G0022, TAR636G0139, TAR636G0864, TAR636G1432, TAR636G1510, TAR636G1887, TAR636G2766, TAR636G3275

MapMan bin: RNA biosynthesis > transcriptional regulation > bZIP  transcription factor superfamily > transcription factor (bZIP)
Identifier: 15.5.4.1
Parent bin: RNA biosynthesis > transcriptional regulation > bZIP  transcription factor superfamily
